Protein lipoylation via endogenous pathway in Natrarchaeobius halalkaliphilus

Class: Protein modification. Proteins placed by automatic annotation (unreviewed entries).

Sub-pathway: protein N(6)-(lipoyl)lysine from octanoyl-[acyl-carrier-protein]
Step 2 of 2: lipoyl synthase (EC 2.8.1.8). Genes: lipA (EA462_03475, A0A3N6PA86)
  [[Fe-S] cluster scaffold protein carrying a second [4Fe-4S](2+) cluster] + N(6)-octanoyl-L-lysyl-[protein] + 2 oxidized [2Fe-2S]-[ferredoxin] + 2 S-adenosyl-L-methionine + 4 H(+) = [[Fe-S] cluster scaffold protein] + N(6)-[(R)-dihydrolipoyl]-L-lysyl-[protein] + 4 Fe(3+) + 2 hydrogen sulfide + 2 5'-deoxyadenosine + 2 L-methionine + 2 reduced [2Fe-2S]-[ferredoxin] [RHEA:16585]
